Glycerol degradation via glycerol kinase pathway in Dyadobacter luticola

Class: Polyol metabolism. Proteins placed by automatic annotation (unreviewed entries).

Sub-pathway: sn-glycerol 3-phosphate from glycerol
Step 1 of 1: glycerol kinase (EC 2.7.1.30). Genes: glpK (FEN17_11040, A0A5R9KUT6)
  glycerol + ATP = sn-glycerol 3-phosphate + ADP + H(+) [RHEA:21644]
